GMP biosynthesis in Ligilactobacillus agilis DSM 20509

Class: Purine metabolism. Proteins placed by automatic annotation (unreviewed entries).

Sub-pathway: GMP from XMP (L-Gln route)
Step 1 of 1: GMP synthase (glutamine-hydrolyzing) (EC 6.3.5.2). Genes: guaA (FC14_GL000021, A0A0R2AAL0)
  XMP + L-glutamine + ATP + H2O = GMP + L-glutamate + AMP + diphosphate + 2 H(+) [RHEA:11680]
